Organism: Candidatus Methylomirabilis oxyfera, genome GCA_000091165.1 (Other_Bacteria); 4 of 6 orthologous groups of one pathway present.

- PpsA, Phosphoenolpyruvate synthase/pyruvate phosphate dikinase (COG0574; EC 2.7.9.1;EC 2.7.9.2): DAMO_1667 (CBE68725.1, 885 aa), DAMO_2356 (CBE69404.1, 854 aa)
  pyruvate + phosphate + ATP = phosphoenolpyruvate + AMP + diphosphate + H(+); pyruvate + ATP + H2O = phosphoenolpyruvate + AMP + phosphate + 2 H(+)
- PckG, Phosphoenolpyruvate carboxykinase, GTP-dependent (COG1274; EC 4.1.1.32): DAMO_2938 (CBE70011.1, 624 aa)
  oxaloacetate + GTP = phosphoenolpyruvate + GDP + CO2
- Fbp, Fructose-1,6-bisphosphatase (COG0158; EC 3.1.3.11): DAMO_2163 (CBE69213.1, 339 aa)
  beta-D-fructose 1,6-bisphosphate + H2O = beta-D-fructose 6-phosphate + phosphate
- SuhB, Archaeal fructose-1,6-bisphosphatase (COG0483; EC 3.1.3.11): DAMO_0010 (CBE67138.1, 260 aa), DAMO_0013 (CBE67141.1, 260 aa), DAMO_3048 (CBE70121.1, 90 aa)
  beta-D-fructose 1,6-bisphosphate + H2O = beta-D-fructose 6-phosphate + phosphate
Not found in this genome: PckA (COG1866), FbpC (COG3855)

Pathway or system: Gluconeogenesis.
